MapMan bin: Cytoskeleton organisation > microtubular network > Kinesin microtubule-based motor protein activities > motor protein (Kinesin-6)
Species: Schrenkiella parvula
Database: MapMan bin assignment (PLAZA 5.0)
Identifier: 20.1.3.5
Parent bin: Cytoskeleton organisation > microtubular network > Kinesin microtubule-based motor protein activities

Genes assigned to this bin (1):
- Sp1g17820
